Protein modification > lipidation > Cys-linked prenylation > type-I protein prenyltransferase heterodimer > subunit alpha
Zostera marina, MapMan bin assignment (PLAZA 5.0)

Identifier: 18.3.2.1.1
Parent bin: Protein modification > lipidation > Cys-linked prenylation > type-I protein prenyltransferase heterodimer

Genes assigned to this bin (1):
- Zosma05g08750
